A KEGG organism pathway
Organism: Agrobacterium cucumeris (Prokaryotes > Bacteria > Alphaproteobacteria > Agrobacterium)
The steps and any description are KEGG's general ones. This genome's genes are matched to them by orthology.

Reaction sequence 1
Step 1: 5-(2-Hydroxyethyl)-4-methylthiazole => 4-Methyl-5-(2-phosphooxyethyl)thiazole. ATP + 5-(2-Hydroxyethyl)-4-methylthiazole <=> ADP + 4-Methyl-5-(2-phosphooxyethyl)thiazole (R04448, EC 2.7.1.50). Catalysed by hydroxyethylthiazole kinase: KZ699_15960.
Step 2: New starting compound: 4-Amino-5-hydroxymethyl-2-methylpyrimidine => 4-Amino-2-methyl-5-(phosphooxymethyl)pyrimidine. ATP + 4-Amino-5-hydroxymethyl-2-methylpyrimidine <=> ADP + 4-Amino-2-methyl-5-(phosphooxymethyl)pyrimidine (R03471, EC 2.7.1.49). Catalysed by hydroxymethylpyrimidine/phosphomethylpyrimidine kinase: thiD (KZ699_15970).
Step 3: 4-Amino-2-methyl-5-(phosphooxymethyl)pyrimidine => 4-Amino-5-hydroxymethyl-2-methylpyrimidine diphosphate. ATP + 4-Amino-2-methyl-5-(phosphooxymethyl)pyrimidine <=> ADP + 4-Amino-5-hydroxymethyl-2-methylpyrimidine diphosphate (R04509, EC 2.7.4.7). Catalysed by hydroxymethylpyrimidine/phosphomethylpyrimidine kinase: thiD.
Step 4: 4-Amino-5-hydroxymethyl-2-methylpyrimidine diphosphate + 4-Methyl-5-(2-phosphooxyethyl)thiazole => Thiamin monophosphate. 4-Amino-5-hydroxymethyl-2-methylpyrimidine diphosphate + 4-Methyl-5-(2-phosphooxyethyl)thiazole <=> Diphosphate + Thiamin monophosphate (R03223, EC 2.5.1.3). Catalysed by thiamine-phosphate pyrophosphorylase: thiE (KZ699_15965), KZ699_18620.

Reaction sequence 2 (genes listed for only part of it)
Step 1: Sulfur-carrier protein => Adenylyl-[sulfur-carrier protein]. Reaction R07459. No gene is listed for this step.
Step 2: Adenylyl-[sulfur-carrier protein] => Thiocarboxy-[sulfur-carrier protein]. Reaction R07461. No gene is listed for this step.
Step 3: New starting compound: Glycine => Iminoglycine. Glycine + Oxygen <=> Iminoglycine + Hydrogen peroxide (R07463, EC 1.4.3.19). Catalysed by glycine oxidase: KZ699_10110, thiO (KZ699_11460).
Step 4: 1-Deoxy-D-xylulose 5-phosphate + Iminoglycine + Thiocarboxy-[sulfur-carrier protein] => 2-[(2R,5Z)-2-Carboxy-4-methylthiazol-5(2H)-ylidene]ethyl phosphate. 1-Deoxy-D-xylulose 5-phosphate + Iminoglycine + Thiocarboxy-[sulfur-carrier protein] <=> 2-[(2R,5Z)-2-Carboxy-4-methylthiazol-5(2H)-ylidene]ethyl phosphate + Sulfur-carrier protein + 2 H2O (R10247, EC 2.8.1.10). Catalysed by thiazole synthase: KZ699_11450.
Step 5: 2-[(2R,5Z)-2-Carboxy-4-methylthiazol-5(2H)-ylidene]ethyl phosphate => 2-(2-Carboxy-4-methylthiazol-5-yl)ethyl phosphate. Reaction R09977. No gene is listed for this step.
Step 6: New starting compound: Aminoimidazole ribotide => 4-Amino-2-methyl-5-(phosphooxymethyl)pyrimidine. Aminoimidazole ribotide + S-Adenosyl-L-methionine <=> 4-Amino-2-methyl-5-(phosphooxymethyl)pyrimidine + 5'-Deoxyadenosine + L-Methionine + Formate + CO (R03472, EC 4.1.99.17). Catalysed by phosphomethylpyrimidine synthase: thiC (KZ699_11465).
Step 7: 4-Amino-2-methyl-5-(phosphooxymethyl)pyrimidine => 4-Amino-5-hydroxymethyl-2-methylpyrimidine diphosphate. Reaction R04509 (thiD), as in step 3 of reaction sequence 1.
Step 8: 4-Amino-5-hydroxymethyl-2-methylpyrimidine diphosphate + 2-(2-Carboxy-4-methylthiazol-5-yl)ethyl phosphate => Thiamin monophosphate. 4-Amino-5-hydroxymethyl-2-methylpyrimidine diphosphate + 2-(2-Carboxy-4-methylthiazol-5-yl)ethyl phosphate <=> Thiamin monophosphate + Diphosphate + CO2 (R10712, EC 2.5.1.3). Catalysed by thiamine-phosphate pyrophosphorylase: thiE, KZ699_18620.
Step 9: Thiamin monophosphate => Thiamin diphosphate. Reaction R00617. No gene is listed for this step.

Further reactions
Thiamin monophosphate => Thiamine. Thiamin monophosphate + H2O <=> Thiamine + Orthophosphate (R02135, EC 3.1.3.1). Catalysed by alkaline phosphatase: KZ699_21520.
Thiamine => Thiamin diphosphate. ATP + Thiamine <=> AMP + Thiamin diphosphate (R00619, EC 2.7.6.2). Catalysed by thiamine pyrophosphokinase: KZ699_12195.
Thiamin diphosphate => Thiamin triphosphate. Thiamin diphosphate + ADP <=> Thiamin triphosphate + AMP (R11319, EC 2.7.4.3). Catalysed by adenylate kinase: KZ699_08190, KZ699_26055.
D-Glyceraldehyde 3-phosphate + Pyruvate => 1-Deoxy-D-xylulose 5-phosphate. Pyruvate + D-Glyceraldehyde 3-phosphate <=> 1-Deoxy-D-xylulose 5-phosphate + CO2 (R05636, EC 2.2.1.7). Catalysed by 1-deoxy-D-xylulose-5-phosphate synthase: dxs (KZ699_02230).
[Enzyme]-cysteine + L-Cysteine => [Enzyme]-S-sulfanylcysteine. [Enzyme]-cysteine + L-Cysteine <=> [Enzyme]-S-sulfanylcysteine + L-Alanine (R07460, EC 2.8.1.7). Catalysed by cysteine desulfurase: KZ699_07710.

The pathway described above: Thiamine metabolism - Agrobacterium cucumeris
KEGG pathway acuc00730
Class: Metabolism > Metabolism of cofactors and vitamins

Modules complete in this genome
Thiamine salvage pathway, HMP/HET => TMP (M00899)
